L-leucine degradation in Copsychus sechellarum

Class: Amino-acid degradation. Proteins placed by automatic annotation (unreviewed entries).

Sub-pathway: (S)-3-hydroxy-3-methylglutaryl-CoA from 3-isovaleryl-CoA
Step 1 of 3: isovaleryl-CoA dehydrogenase (EC 1.3.8.4); short-chain acyl-CoA dehydrogenase (EC 1.3.8.1). Genes: Ivd (COPSEC_R11432, A0A851VW69)
  3-methylbutanoyl-CoA + oxidized [electron-transfer flavoprotein] + H(+) = 3-methylbut-2-enoyl-CoA + reduced [electron-transfer flavoprotein] [RHEA:12276]
  pentanoyl-CoA + oxidized [electron-transfer flavoprotein] + H(+) = (2E)-pentenoyl-CoA + reduced [electron-transfer flavoprotein] [RHEA:43456]
  butanoyl-CoA + oxidized [electron-transfer flavoprotein] + H(+) = (2E)-butenoyl-CoA + reduced [electron-transfer flavoprotein] [RHEA:24004]
  hexanoyl-CoA + oxidized [electron-transfer flavoprotein] + H(+) = (2E)-hexenoyl-CoA + reduced [electron-transfer flavoprotein] [RHEA:43464]
Step 2 of 3: methylcrotonoyl-CoA carboxylase (EC 6.4.1.4). Genes: COPSEC_R04737 (A0A851VG14), Mccc2 (COPSEC_R11820, A0A851VZY5)
  3-methylbut-2-enoyl-CoA + hydrogencarbonate + ATP = 3-methyl-(2E)-glutaconyl-CoA + ADP + phosphate + H(+) [RHEA:13589]
